Corynebacterium glutamicum B414
===============================

Carbohydrate-active enzymes of this genome, by CAZy family (locus or protein name [GenBank protein]).
Taxonomy ID: 1718
Lineage: cellular organisms; Bacteria; Bacillati; Actinomycetota; Actinomycetes; Mycobacteriales; Corynebacteriaceae; Corynebacterium
Glycoside Hydrolases (GH) in 22 proteins; GlycosylTransferases (GT) in 36 proteins; Carbohydrate Esterases (CE) in 5 proteins; Carbohydrate-Binding Modules (CBM) in 3 proteins

GH1
  AKL15_13530 (fragment) [QDX76660.1]
GH3
  AKL15_13575 [QDX76667.1]
GH13
  AKL15_10630 [QDX76164.1]
  AKL15_04780 [QDX75110.1]
  AKL15_06415 [QDX75405.1]
  AKL15_09740 [QDX76007.1]
GH15
  AKL15_10450 [QDX76968.1]
GH16
  AKL15_12440 [QDX76465.1]
GH32
  AKL15_12595 [QDX76491.1]
  AKL15_05875 [QDX75307.1]
GH33
  AKL15_07965 [QDX75676.1]
  AKL15_12635 [QDX76498.1]
GH39
  AKL15_00220 [QDX74298.1]
GH76
  AKL15_13205 [QDX76602.1]
GH77
  AKL15_10605 [QDX76159.1]
GHnc
  AKL15_05175 [QDX75183.1]
  AKL15_04880 [QDX75126.1]
  AKL15_04435 [QDX75045.1]
  AKL15_04515 [QDX75060.1]
GT2
  AKL15_03520 [QDX74876.1]
  AKL15_07595 [QDX75612.1]
  AKL15_01870 [QDX74588.1]
  AKL15_01185 [QDX76880.1]
  AKL15_04005 [QDX74968.1]
  AKL15_01880 [QDX74590.1]
  AKL15_13720 [QDX76695.1]
GT4
  AKL15_02235 [QDX74655.1]
  AKL15_00205 [QDX74295.1]
  AKL15_00200 [QDX74294.1]
  AKL15_05880 [QDX75308.1]
  AKL15_00215 (fragment) [QDX74297.1]
  AKL15_02565 [QDX74714.1]
  AKL15_02015 [QDX74616.1]
  AKL15_10060 [QDX76068.1]
  AKL15_08510 [QDX75781.1]
  AKL15_01985 [QDX74610.1]
  AKL15_00175 [QDX74289.1]
  AKL15_02030 [QDX74619.1]
  AKL15_13615 [QDX76675.1]
GT20
  AKL15_12515 [QDX76477.1]
GT28
  AKL15_09920 [QDX76042.1]
GT35
  AKL15_06810 [QDX75468.1]
  AKL15_09585 [QDX75978.1]
GT39
  AKL15_04785 [QDX75111.1]
GT51
  AKL15_01640 [QDX74545.1]
  AKL15_14155 [QDX76765.1]
GT53
  AKL15_01130 [QDX76879.1]
GT81
  AKL15_05855 [QDX75303.1]
GT85
  AKL15_01135 [QDX74461.1]
GT87
  AKL15_10015 [QDX76059.1]
GT87+GT87
  AKL15_10030 [QDX76062.1]
GT89
  AKL15_13705 [QDX76692.1]
GT119
  AKL15_09925 [QDX76043.1]
  AKL15_00330 [QDX74317.1]
GTnc
  AKL15_02475 [QDX74699.1]
CE1
  AKL15_13700 [QDX76691.1]
  AKL15_13690 [QDX76689.1]
CE9
  AKL15_12605 [QDX76493.1]
CE14
  AKL15_05795 [QDX75292.1]
  AKL15_05245 [QDX76923.1]
CBM48+GH13
  AKL15_09685 [QDX75996.1]
  AKL15_06410 [QDX75404.1]
  AKL15_09780 [QDX76014.1]